Cysteine Metabolism in Leucobacter musarum subsp musarum CBX152
Subsystem of EMBL GEMs Leucobacter musarum subsp musarum CBX152, a genome-scale metabolic model of Leucobacter musarum subsp musarum CBX152. It holds 11 reactions and 11 genes.
The model file names no subsystems; reactions are grouped by the subsystem or pathway that their identifiers have in BiGG, VMH, KEGG or MetaCyc, so a group may be only a fragment of its pathway.

1. Alanyl aminopeptidase (cys-gly) (AMPTASECG), EC 3.4.13.18
   Cys-Gly + H2O -> L-Cysteine + Glycine  (cytosol)
   Genes: WP_053352213.1 or WP_053353264.1

2. Cysteine synthase  Thiosulfate (AHSERL4), EC 2.5.1.47, 2.5.1.49, 4.2.99.8
   O-Acetyl-L-serine + Reduced thioredoxin + Thiosulfate <-> Acetate + L-Cysteine + H+ + Sulfite + Oxidized thioredoxin  (cytosol)
   Genes: WP_053352603.1

3. Cysteine Desulfhydrase (CYSDS), EC 4.4.1.8
   L-Cysteine + H2O -> Hydrogen sulfide + Ammonium + Pyruvate  (cytosol)
   Genes: WP_053351594.1 or WP_053353667.1

4. Cysteine synthase (CYSS), EC 2.5.1.65
   O-Acetyl-L-serine + Hydrogen sulfide -> Acetate + L-Cysteine + H+  (cytosol)
   Genes: WP_053351955.1 or WP_053352603.1 or WP_053353665.1

5. Cysteine synthase (CYSS_2), EC 2.5.1.47, 2.5.1.65
   O-Acetyl-L-serine + Hydrogen sulfide -> Acetate + L-Cysteine  (cytosol)
   Genes: WP_053352603.1

6. Sulfate adenyltransferase (SADT2), EC 2.7.7.4
   ATP + GTP + H2O + Sulfate -> Adenosine 5'-phosphosulfate + GDP + Phosphate + Diphosphate  (cytosol)
   Genes: WP_053352786.1

7. Adenylyl-sulfate kinase (ADSK), EC 2.7.1.25
   Adenosine 5'-phosphosulfate + ATP -> ADP + H+ + 3'-Phosphoadenylyl sulfate  (cytosol)
   Genes: WP_082309210.1

8. Phosphoadenylyl-sulfate reductase (thioredoxin) (PAPSR), EC 1.8.4.8
   3'-Phosphoadenylyl sulfate + Reduced thioredoxin -> 2 H+ + Adenosine 3',5'-bisphosphate + Sulfite + Oxidized thioredoxin  (cytosol)
   Genes: WP_053353291.1

9. 3',5'-bisphosphate nucleotidase (BPNT), EC 3.1.3.7
   H2O + Adenosine 3',5'-bisphosphate -> AMP + Phosphate  (cytosol)

10. Serine O-acetyltransferase (SERAT), EC 2.3.1.30
   Acetyl-CoA + L-Serine <-> O-Acetyl-L-serine + CoA  (cytosol)
   Genes: WP_053351954.1

11. O-acetyl-L-serine sulfhydrylase (SLCYSS), EC 2.5.1.47
   O-Acetyl-L-serine + Thiosulfate -> Acetate + S-Sulfo-L-cysteine  (cytosol)
   Genes: WP_053352603.1

Genes: WP_082309210.1, WP_053352603.1, WP_053352213.1, WP_053353264.1, WP_053351594.1, WP_053353667.1, WP_053351955.1, WP_053353665.1, WP_053353291.1, WP_053352786.1, WP_053351954.1